Organism: Bacillus swezeyi. Proteins placed by automatic annotation (unreviewed entries).

Sub-pathway: CO(2) and NH(3) from urea (urease route)
Step 1 of 1: urease (EC 3.5.1.5). Genes: ureB (BW143_06705, A0A1R1QSD5), ureA (BW143_06710, A0A1R1RMV3), ureC (BW143_06700, A0A1R1RMW6)
  urea + 2 H2O + H(+) = hydrogencarbonate + 2 NH4(+) [RHEA:20557]

Pathway: urea degradation (nitrogen metabolism) in Bacillus swezeyi.
